A KEGG organism pathway
Organism: Pseudomonas veronii (Prokaryotes > Bacteria > other Gammaproteobacteria > Pseudomonas)
Derived from the reference map by orthology, which does not show that the pathway is active here.

Reaction sequence 1:
(1) Hydroxyproline <=> cis-4-Hydroxy-D-proline (R03296, EC 5.1.1.8). Catalysed by 4-hydroxyproline epimerase: PverR02_16500.
(2) cis-4-Hydroxy-D-proline => 1-Pyrroline-4-hydroxy-2-carboxylate. cis-4-Hydroxy-D-proline + Acceptor <=> 1-Pyrroline-4-hydroxy-2-carboxylate + Reduced acceptor (R11428, EC 1.5.99.-). Catalysed by D-hydroxyproline dehydrogenase: PverR02_16510.
(3) 1-Pyrroline-4-hydroxy-2-carboxylate => 2,5-Dioxopentanoate. 1-Pyrroline-4-hydroxy-2-carboxylate + H2O <=> 2,5-Dioxopentanoate + Ammonia (R02280, EC 3.5.4.22). Catalysed by 1-pyrroline-4-hydroxy-2-carboxylate deaminase: PverR02_16505.
(4) 2,5-Dioxopentanoate => 2-Oxoglutarate. 2,5-Dioxopentanoate + NADP+ + H2O <=> 2-Oxoglutarate + NADPH + H+ (R00264, EC 1.2.1.26). Catalysed by 2,5-dioxopentanoate dehydrogenase: PverR02_12690.

Reaction sequence 2:
(1) D-Arginine => 5-Guanidino-2-oxopentanoate. D-Arginine + Acceptor + H2O <=> 5-Guanidino-2-oxopentanoate + Ammonia + Reduced acceptor (R11018, EC 1.4.99.6). Catalysed by D-arginine dehydrogenase: PverR02_12345.
(2) 5-Guanidino-2-oxopentanoate => L-Arginine. 5-Guanidino-2-oxopentanoate + NADH + H+ + Ammonia <=> L-Arginine + NAD+ + H2O (R11031, EC 1.4.1.25). Catalysed by L-arginine dehydrogenase: PverR02_12350. Alternatively: 5-Guanidino-2-oxopentanoate + NADPH + H+ + Ammonia <=> L-Arginine + NADP+ + H2O (R11032, EC 1.4.1.25). Catalysed by L-arginine dehydrogenase: PverR02_12350.

Further reactions:
- L-Arginine <=> D-Arginine (R00567, EC 5.1.1.10). Catalysed by amino-acid racemase: PverR02_16145.
- L-Alanine <=> D-Alanine (R00401, EC 5.1.1.1). Catalysed by alanine racemase: PverR02_30510.
- D-Alanine => D-Alanyl-D-alanine. ATP + 2 D-Alanine <=> ADP + Orthophosphate + D-Alanyl-D-alanine (R01150, EC 6.3.2.4). Catalysed by D-alanine-D-alanine ligase: PverR02_05025, PverR02_03480.
- L-Glutamine <=> D-Glutamine (R00579, EC 5.1.1.10). Catalysed by amino-acid racemase: PverR02_16145.
- D-Glutamine => D-Glutamate. D-Glutamine + H2O <=> D-Glutamate + Ammonia (R01579, EC 3.5.1.2, 3.5.1.38). Catalysed by glutaminase: PverR02_17615; glutamin-(asparagin-)ase: PverR02_21410.
- D-Glutamate => UDP-N-acetylmuramoyl-L-alanyl-D-glutamate. ATP + UDP-N-acetylmuramoyl-L-alanine + D-Glutamate <=> ADP + Orthophosphate + UDP-N-acetylmuramoyl-L-alanyl-D-glutamate (R02783, EC 6.3.2.9). Catalysed by UDP-N-acetylmuramoylalanine--D-glutamate ligase: murD (PverR02_05005).
- L-Glutamate <=> D-Glutamate (R00260, EC 5.1.1.3). Catalysed by glutamate racemase: PverR02_03960.
- L-Serine <=> D-Serine (R00589, EC 5.1.1.10). Catalysed by amino-acid racemase: PverR02_16145.
- D-Serine <=> Pyruvate. D-Serine <=> Pyruvate + Ammonia (R00221, EC 4.3.1.18). Catalysed by D-serine dehydratase: PverR02_18215.
- L-Ornithine <=> D-Ornithine (R00672, EC 5.1.1.10). Catalysed by amino-acid racemase: PverR02_16145.
- D-Phenylalanine => Phenylpyruvate. D-Phenylalanine + H2O + Quinone <=> Phenylpyruvate + Ammonia + Hydroquinone (R01374, EC 1.4.5.1). Catalysed by D-amino-acid dehydrogenase: PverR02_30520, PverR02_29375.
- L-Cysteine <=> D-Cysteine (R00903, EC 5.1.1.10). Catalysed by amino-acid racemase: PverR02_16145.
- D-Cysteine => Pyruvate. D-Cysteine + H2O <=> Hydrogen sulfide + Ammonia + Pyruvate (R01874, EC 4.4.1.15). Catalysed by D-cysteine desulfhydrase: PverR02_01235.
- LL-2,6-Diaminoheptanedioate <=> meso-2,6-Diaminoheptanedioate (R02735, EC 5.1.1.7). Catalysed by diaminopimelate epimerase: PverR02_17515, PverR02_30395, PverR02_10635.
- meso-2,6-Diaminoheptanedioate => L-Lysine. meso-2,6-Diaminoheptanedioate <=> L-Lysine + CO2 (R00451, EC 4.1.1.20). Catalysed by diaminopimelate decarboxylase: PverR02_30390.
- L-Lysine <=> D-Lysine (R00460, EC 5.1.1.10). Catalysed by amino-acid racemase: PverR02_16145.

This pathway is D-Amino acid metabolism - Pseudomonas veronii.
KEGG pathway pvr00470
Class: Metabolism > Metabolism of other amino acids

Modules complete in this genome:
- D-Arginine racemization, D-arginine => L-arginine (M00947)
- Hydroxyproline degradation, trans-4-hydroxy-L-proline => 2-oxoglutarate (M00948)
